Organism: Homo sapiens

Predicted complexes listed under this subunit:
1. CRKL, IFIT5, RAPGEF1, [this subunit], PRAG1, PEAK1 [hu.MAP2]

Subunit: DOCK1